2598458.3 (emmamglass/ProbioticsAndWomensHealth): Drug metabolism - cytochrome P450
Organism: Cohnella cholangitidis
4 reactions and 7 genes.
The model file names no subsystems; reactions are grouped by the subsystem or pathway that their identifiers have in BiGG, VMH, KEGG or MetaCyc, so a group may be only a fragment of its pathway.
Gene identifiers with a prefix, such as btk:BT9727_0165, appear to be sequence matches in KEGG and can belong to other species.

1. 2-phenyl-1,3-propanediol monocarbamate:NAD+ oxidoreductase (rxn11834_c), EC 1.1.1.1
   2-Phenyl-1,3-propanediol monocarbamate + NAD <-> 3-Carbamoyl-2-phenylpropionaldehyde + NADH + H+  (cytosol)
   Genes: btk:BT9727_0165 or bxe:Bxe_C1266 or mdx:BTO20_12475 or lca:LSEI_2787

2. 4-hydroxy-5-phenyltetrahydro-1,3-oxazin-2-one:NAD+ oxidoreductase (rxn11838_c), EC 1.1.1.1
   4-Hydroxy-5-phenyltetrahydro-1,3-oxazin-2-one + NAD -> 5-Phenyl-1,3-oxazinane-2,4-dione + NADH + H+  (cytosol)
   Genes: btk:BT9727_0165 or bxe:Bxe_C1266 or mdx:BTO20_12475 or lca:LSEI_2787

3. alcophosphamide:NAD+ oxidoreductase (rxn11809_c), EC 1.1.1.1
   Aldophosphamide + NADH + H+ <-> Alcophosphamide + NAD  (cytosol)
   Genes: btk:BT9727_0165 or bxe:Bxe_C1266 or mdx:BTO20_12475 or lca:LSEI_2787

4. 4-Glutathionyl Cyclophosphamide Hydrolase (rxn11808_c), EC 2.5.1.18
   GSH + Aldophosphamide <-> 4-Glutathionyl cyclophosphamide + H2O  (cytosol)
   Genes: thi:THI_2919 or bbt:BBta_6889 or hsi:BOX17_13615